Valine, leucine and isoleucine degradation in Mycobacterium franklinii CV002
Subsystem of EMBL GEMs Mycobacterium franklinii CV002, a genome-scale metabolic model of Mycobacterium franklinii CV002. It holds 4 reactions and 3 genes.
The model file names no subsystems; reactions are grouped by the subsystem or pathway that their identifiers have in BiGG, VMH, KEGG or MetaCyc, so a group may be only a fragment of its pathway.

- H2O + Trans-2-Methylbut-2-enoyl-CoA <-> (S)-3-Hydroxy-2-methylbutyryl-CoA in the cytosol. 2 Methylprop 2 enoyl CoA  2 Methylbut 2 enoyl CoA (EC 4.2.1.17), encoded by WP_078334183.1.
- NAD+ + (S)-3-Hydroxy-2-methylbutyryl-CoA <-> H+ + NADH + 2-Methyl-3-acetoacetyl-CoA in the cytosol. 3 hydroxyacyl CoA dehydrogenase  2 Methylacetoacetyl CoA (EC 1.1.1.35), no gene assigned.
- CoA + 2-Methyl-3-acetoacetyl-CoA -> Acetyl-CoA + Propanoyl-CoA in the cytosol. 2-Methylacetyl-CoA thiolase (EC 2.3.1.9), encoded by WP_078332559.1 or WP_078333879.1.
- (S)-3-Methyl-2-oxopentanoate + CoA + NAD+ -> CO2 + NADH + 2-Methylbutanoyl-CoA in the cytosol. 2-oxoisovalerate dehydrogenase (acylating; 3-methyl-2-oxopentanoate) (EC 1.2.1.25), no gene assigned.